Glycerophospholipid metabolism in Aliidiomarina sanyensis

Class: Membrane lipid metabolism. Proteins placed by automatic annotation (unreviewed entries).

Member: glycerol-3-phosphate dehydrogenase [NAD(P)(+)] (EC 1.1.1.94); glycerol-3-phosphate dehydrogenase (NAD(+)) (EC 1.1.1.8). Genes: gpsA (CWE11_02640, A0A432WPH6)
  sn-glycerol 3-phosphate + NAD(+) = dihydroxyacetone phosphate + NADH + H(+) [RHEA:11092]
  sn-glycerol 3-phosphate + NADP(+) = dihydroxyacetone phosphate + NADPH + H(+) [RHEA:11096]
